Glycosylphosphatidylinositol-anchor biosynthesis in Streptomyces colonosanans

Class: Glycolipid biosynthesis. Proteins placed by automatic annotation (unreviewed entries).

Other members. Genes: BIV24_06885 (A0A1S2PW48)
